L-kynurenine degradation in Rasiella rasia

Class: Amino-acid degradation. Proteins placed by automatic annotation (unreviewed entries).

Sub-pathway: L-alanine and anthranilate from L-kynurenine
Step 1 of 1: kynureninase (EC 3.7.1.3). Genes: kynU (G5B37_13155, A0A6G6GPE8)
  L-kynurenine + H2O = anthranilate + L-alanine + H(+) [RHEA:16813]
  3-hydroxy-L-kynurenine + H2O = 3-hydroxyanthranilate + L-alanine + H(+) [RHEA:25143]
